One subsystem of EMBL GEMs Thaumasiovibrio occultus C4II189, a genome-scale metabolic model of Thaumasiovibrio occultus C4II189: 12 reactions and 24 genes.
The model file names no subsystems; reactions are grouped by the subsystem or pathway that their identifiers have in BiGG, VMH, KEGG or MetaCyc, so a group may be only a fragment of its pathway.

1. Alanyl aminopeptidase (cys-gly), EC 3.4.13.18
   Cys-Gly + H2O => L-Cysteine + Glycine  (cytosol)
   Genes: WP_086937689.1 or WP_086938994.1 or WP_086939455.1 or WP_086941245.1 or WP_086941252.1

2. Cysteine Desulfhydrase, EC 4.4.1.8
   L-Cysteine + H2O => Hydrogen sulfide + Ammonium + Pyruvate  (cytosol)
   Genes: WP_086940123.1

3. Cysteine synthase, EC 2.5.1.65
   O-Acetyl-L-serine + Hydrogen sulfide => Acetate + L-Cysteine + H+  (cytosol)
   Genes: WP_086939842.1

4. Cysteine desulfurase
   L-Cysteine => L-Alanine + Sulfur  (cytosol)
   Genes: WP_086941252.1

5. Sulfate adenyltransferase, EC 2.7.7.4
   ATP + GTP + H2O + Sulfate => Adenosine 5'-phosphosulfate + GDP + Phosphate + Diphosphate  (cytosol)
   Genes: WP_086938893.1 or (WP_086938036.1 and WP_086938037.1)

6. Adenylyl-sulfate kinase, EC 2.7.1.25
   Adenosine 5'-phosphosulfate + ATP => ADP + H+ + 3'-Phosphoadenylyl sulfate  (cytosol)
   Genes: WP_086938034.1 or WP_086939997.1

7. Phosphoadenylyl-sulfate reductase (thioredoxin), EC 1.8.4.8
   3'-Phosphoadenylyl sulfate + Reduced thioredoxin => 2 H+ + Adenosine 3',5'-bisphosphate + Sulfite + Oxidized thioredoxin  (cytosol)
   Genes: WP_086939255.1 or WP_086939469.1 or WP_086940913.1 or (WP_086939255.1 and WP_086939469.1) or (WP_086939469.1 and WP_086940913.1)

8. 3',5'-bisphosphate nucleotidase, EC 3.1.3.7
   H2O + Adenosine 3',5'-bisphosphate => AMP + Phosphate  (cytosol)
   Genes: WP_086938392.1

9. Sulfite reductase  NADPH2, EC 1.8.1.2
   5 H+ + 3 NADPH + Sulfite => 3 H2O + Hydrogen sulfide + 3 NADP+  (cytosol)
   Genes: WP_086937707.1 or (WP_086939467.1 and WP_086939468.1)

10. Phosphoadenylyl-sulfate reductase (glutaredoxin), EC 1.8.4.8
   Glutaredoxin (reduced) + 3'-Phosphoadenylyl sulfate => Glutaredoxin (oxidized) + 2 H+ + Adenosine 3',5'-bisphosphate + Sulfite  (cytosol)
   Genes: WP_086938112.1 or WP_086938936.1 or WP_086939469.1 or WP_086940564.1 or (WP_086938112.1 and WP_086939469.1) or (WP_086938936.1 and WP_086939469.1) or (WP_086939469.1 and WP_086940564.1)

11. Serine O-acetyltransferase, EC 2.3.1.30
   Acetyl-CoA + L-Serine <=> O-Acetyl-L-serine + CoA  (cytosol)
   Genes: WP_086937795.1

12. O-acetyl-L-serine sulfhydrylase, EC 2.5.1.47
   O-Acetyl-L-serine + Thiosulfate => Acetate + S-Sulfo-L-cysteine  (cytosol)
   Genes: WP_086941109.1

Genes: WP_086938034.1, WP_086939997.1, WP_086937689.1, WP_086938994.1, WP_086939455.1, WP_086941245.1, WP_086941252.1, WP_086938392.1, WP_086940123.1, WP_086939842.1, WP_086939255.1, WP_086939469.1, WP_086940913.1, WP_086938112.1, WP_086938936.1, WP_086940564.1, WP_086938893.1, WP_086938036.1, WP_086938037.1, WP_086937795.1, WP_086941109.1, WP_086937707.1, WP_086939467.1, WP_086939468.1

Subsystem: Cysteine Metabolism